Aminobenzoate degradation - Phyllobacterium sp. 628
KEGG pathway phyl00627
Organism: Phyllobacterium sp. 628 (Prokaryotes > Bacteria > Alphaproteobacteria > Phyllobacterium)
The steps and any description are KEGG's general ones. This genome's genes are matched to them by orthology.
Class: Metabolism > Xenobiotics biodegradation and metabolism

[Reactions]
  Anthranilate => Anthraniloyl-CoA. ATP + Anthranilate + CoA <=> AMP + Diphosphate + Anthraniloyl-CoA (R00982, EC 6.2.1.32). Catalysed by 2-aminobenzoate-CoA ligase: HB779_00180.
  Anthraniloyl-CoA => 2-Amino-5-oxocyclohex-1-enecarbonyl-CoA. Anthraniloyl-CoA + Oxygen + 2 NADH + 2 H+ <=> 2-Amino-5-oxocyclohex-1-enecarbonyl-CoA + H2O + 2 NAD+ (R03998, EC 1.14.13.40). Catalysed by anthraniloyl-CoA monooxygenase: HB779_00205.
  Anthraniloyl-CoA => 2-Amino-5-oxocyclohex-1-enecarbonyl-CoA. Anthraniloyl-CoA + Oxygen + 2 NADPH + 2 H+ <=> 2-Amino-5-oxocyclohex-1-enecarbonyl-CoA + H2O + 2 NADP+ (R03999, EC 1.14.13.40). Catalysed by anthraniloyl-CoA monooxygenase: HB779_00205.
  Crotonoyl-CoA => (S)-3-Hydroxybutanoyl-CoA. (S)-3-Hydroxybutanoyl-CoA <=> Crotonoyl-CoA + H2O (R03026, EC 4.2.1.17). Catalysed by enoyl-CoA hydratase: HB779_07545.
  Benzonitrile => Benzamide. Benzonitrile + H2O <=> Benzamide (R05596, EC 4.2.1.84). Catalysed by nitrile hydratase subunit alpha: nthA (HB779_18175); nitrile hydratase subunit beta: nthB (HB779_18170).
  Benzamide => Benzoate. Benzamide + H2O <=> Benzoate + Ammonia (R05590, EC 3.5.1.4). Catalysed by amidase: HB779_20160.
